CDP-diacylglycerol biosynthesis in Nyctibius grandis

Class: Phospholipid metabolism. Proteins placed by automatic annotation (unreviewed entries).

Sub-pathway: CDP-diacylglycerol from sn-glycerol 3-phosphate
Step 3 of 3: phosphatidate cytidylyltransferase (EC 2.7.7.41). Genes: Cds1 (NYCGRA_R06887, A0A7L2GLT1)
  a 1,2-diacyl-sn-glycero-3-phosphate + CTP + H(+) = a CDP-1,2-diacyl-sn-glycerol + diphosphate [RHEA:16229]
  1,2-di-(5Z,8Z,11Z,14Z)-eicosatetraenoyl-sn-glycero-3-phosphate + CTP + H(+) = 1,2-di-(5Z,8Z,11Z,14Z-eicosatetraenoyl)-sn-glycero-3-cytidine-5'-diphosphate + diphosphate [RHEA:45656]
  1-octadecanoyl-2-(5Z,8Z,11Z,14Z-eicosatetraenoyl)-sn-glycero-3-phosphate + CTP + H(+) = 1-octadecanoyl-2-(5Z,8Z,11Z,14Z-eicosatetraenoyl)-sn-glycero-3-cytidine-5'-diphosphate + diphosphate [RHEA:45648]
  1,2-di-(9Z,12Z-octadecadienoyl)-sn-glycero-3-phosphate + CTP + H(+) = 1,2-di-(9Z,12Z-octadecadienoyl)-sn-glycero-3-cytidine-5'-diphosphate + diphosphate [RHEA:45672]
  1-octadecanoyl-2-(9Z,12Z-octadecadienoyl)-sn-glycero-3-phosphate + CTP + H(+) = 1-octadecanoyl-2-(9Z,12Z-octadecadienoyl)-sn-glycero-3-cytidine-5'-diphosphate + diphosphate [RHEA:45660]
  1-octadecanoyl-2-(4Z,7Z,10Z,13Z,16Z,19Z-docosahexaenoyl)-sn-glycero-3-phosphate + CTP + H(+) = 1-octadecanoyl-2-(4Z,7Z,10Z,13Z,16Z,19Z-docosahexaenoyl)-sn-glycero-3-cytidine-5'-diphosphate + diphosphate [RHEA:45668]
  1,2-di-(9Z-octadecenoyl)-sn-glycero-3-phosphate + CTP + H(+) = 1,2-di-(9Z-octadecenoyl)-sn-glycero-3-cytidine-5'-diphosphate + diphosphate [RHEA:45676]
  1-hexadecanoyl-2-(5Z,8Z,11Z,14Z-eicosatetraenoyl)-sn-glycero-3-phosphate + CTP + H(+) = 1-hexadecanoyl-2-(5Z,8Z,11Z,14Z-eicosatetraenoyl)-sn-glycero-3-cytidine-5'-diphosphate + diphosphate [RHEA:45652]
  1-octadecanoyl-2-(9Z-octadecenoyl)-sn-glycero-3-phosphate + CTP + H(+) = 1-octadecanoyl-2-(9Z-octadecenoyl)-sn-glycero-3-cytidine-5'-diphosphate + diphosphate [RHEA:45664]

Not placed at a step:
Other members. Genes: Cds2 (NYCGRA_R13851, A0A7L2G7E7), Tamm41 (NYCGRA_R14186, A0A7L2GIM3)
